Organism: Clostridium colinum DSM 6011, genome GCF_940677205.1 (Clostridia); 4 of 12 orthologous groups of one pathway present.

- CpaB, Flp/Tad pilus assembly protein CpaB/RcpC (COG3745): NBW53_RS07105 (WP_250277579.1, 262 aa)
- CpaE, Flp/Tad pilus assembly ATPase CpaE/TadZ, contains N-terminal REC/TadZ_N domain (COG4963): NBW53_RS07100 (WP_250277578.1, 268 aa)
- CpaF, Flp/Tad pilus assembly ATPase CpaF/TadA (COG4962): NBW53_RS07095 (WP_250277577.1, 462 aa)
- TadB, Flp/Tad pilus assembly platform protein TadB (COG4965): NBW53_RS07090 (WP_250277576.1, 309 aa)
Not found in this genome: CpaA (COG4960), CpaC (COG4964), Flp (COG3847), RcpB (COG6008), TadC (COG2064), TadD (COG5010), TadE (COG4961), TadF (COG6007)

Pathway or system: Flp/Tad pili.
